Fatty acid biosynthesis in Polynucleobacter wuianus

Class: Lipid metabolism. Proteins placed by automatic annotation (unreviewed entries).

Member: enoyl-[acyl-carrier-protein] reductase (NADH) (EC 1.3.1.9). Genes: A8O14_06735 (A0A191UFJ6)
  a 2,3-saturated acyl-[ACP] + NAD(+) = a (2E)-enoyl-[ACP] + NADH + H(+) [RHEA:10240]
Member: beta-ketoacyl-[acyl-carrier-protein] synthase III (EC 2.3.1.180). Genes: fabH (A8O14_02020, A0A191UDK5)
  malonyl-[ACP] + acetyl-CoA + H(+) = 3-oxobutanoyl-[ACP] + CO2 + CoA [RHEA:12080]
Member: 3-oxoacyl-[acyl-carrier-protein] reductase (EC 1.1.1.100). Genes: fabG (A8O14_02030, A0A191UDE5)
  a (3R)-hydroxyacyl-[ACP] + NADP(+) = a 3-oxoacyl-[ACP] + NADPH + H(+) [RHEA:17397]
Member: beta-ketoacyl-[acyl-carrier-protein] synthase I (EC 2.3.1.41); beta-ketoacyl-[acyl-carrier-protein] synthase II (EC 2.3.1.179). Genes: A8O14_02040 (A0A191UD91)
  a fatty acyl-[ACP] + malonyl-[ACP] + H(+) = a 3-oxoacyl-[ACP] + holo-[ACP] + CO2 [RHEA:22836]
  (9Z)-hexadecenoyl-[ACP] + malonyl-[ACP] + H(+) = 3-oxo-(11Z)-octadecenoyl-[ACP] + holo-[ACP] + CO2 [RHEA:55040]
Other members. Genes: A8O14_01140 (A0A191UCQ5), acpP (A8O14_02035, A0A191UD54)
